GMP biosynthesis via salvage pathway in Rheinheimera mesophila

Class: Purine metabolism. Proteins placed by automatic annotation (unreviewed entries).

Sub-pathway: GMP from guanine
Step 1 of 1: hypoxanthine phosphoribosyltransferase (EC 2.4.2.8); xanthine phosphoribosyltransferase (EC 2.4.2.22). Genes: gpt (EIK76_08485, A0A3P3QKG4)
  IMP + diphosphate = hypoxanthine + 5-phospho-alpha-D-ribose 1-diphosphate [RHEA:17973]
  GMP + diphosphate = guanine + 5-phospho-alpha-D-ribose 1-diphosphate [RHEA:25424]
  XMP + diphosphate = xanthine + 5-phospho-alpha-D-ribose 1-diphosphate [RHEA:10800]

Not placed at a step:
Member: inosine kinase (EC 2.7.1.73). Genes: gsk (EIK76_06130, A0A3P3QQZ5)
  guanosine + ATP = GMP + ADP + H(+) [RHEA:27710]
  inosine + ATP = IMP + ADP + H(+) [RHEA:21140]
